Pathway: Porphyrin metabolism - Plecotus auritus (brown big-eared bat)
KEGG pathway pots00860
Organism: Plecotus auritus (brown big-eared bat)
Genes are placed on KEGG's reference pathway by orthology. The organism may not use every step.
Only part of this genome's gene assignments is listed here.
Class: Metabolism > Metabolism of cofactors and vitamins

Porphyrins are a group of chemical compounds with the backbone ring structure consisting of four linked pyrrole units. Metal complexes of porphyrins, as well as those of corrinoids with the one-carbon shorter ring structure, play important biological roles. They include iron-containing heme, magnesium-containing chlorophyll, nickel-containing coenzyme F430 and cobalt-containing cobamide (such as vitamin B12 coenzyme) as shown in this map.

Heme biosynthesis, animals and fungi, glycine => heme (module M00868, complete in this genome)
1. Glycine => 5-Aminolevulinate. Reaction R00830.
2. 5-Aminolevulinate => Porphobilinogen. Reaction R00036.
3. Porphobilinogen => Hydroxymethylbilane. 4 Porphobilinogen + H2O <=> Hydroxymethylbilane + 4 Ammonia (R00084, EC 2.5.1.61). Catalysed by hydroxymethylbilane synthase: HMBS (308234537).
4. Hydroxymethylbilane => Uroporphyrinogen III. Hydroxymethylbilane <=> Uroporphyrinogen III + H2O (R03165, EC 4.2.1.75). Catalysed by uroporphyrinogen-III synthase: UROS (308257648).
5. Uroporphyrinogen III => Coproporphyrinogen III. Uroporphyrinogen III <=> Coproporphyrinogen III + 4 CO2 (R03197, EC 4.1.1.37). Catalysed by uroporphyrinogen decarboxylase: UROD (308242983).
6. Coproporphyrinogen III => Protoporphyrinogen IX. Coproporphyrinogen III + Oxygen <=> Protoporphyrinogen IX + 2 CO2 + 2 H2O (R03220, EC 1.3.3.3). Catalysed by coproporphyrinogen III oxidase: CPOX (308241898).
7. Protoporphyrinogen IX => Protoporphyrin. Reaction R03222.
8. Protoporphyrin => Heme. Reaction R00310.

Further reactions
* L-Glutamate => L-Glutamyl-tRNA(Glu). tRNA(Glu) + L-Glutamate + ATP <=> L-Glutamyl-tRNA(Glu) + Diphosphate + AMP (R05578, EC 6.1.1.17). Catalysed by glutamyl-tRNA synthetase: EARS2 (308253234); bifunctional glutamyl/prolyl-tRNA synthetase: EPRS1 (308238876).
* Cob(II)yrinate a,c diamide => Adenosyl cobyrinate a,c diamide. 2 ATP + 2 Cob(II)yrinate a,c diamide + [Reduced NADPH---hemoprotein reductase] <=> 2 Triphosphate + 2 Adenosyl cobyrinate a,c diamide + [Oxidized NADPH---hemoprotein reductase] (R12184, EC 2.5.1.17). Catalysed by cob(I)alamin adenosyltransferase: MMAB (308238418).
* Cob(I)yrinate a,c diamide => Adenosyl cobyrinate a,c diamide. Cob(I)yrinate a,c diamide + ATP <=> Adenosyl cobyrinate a,c diamide + Triphosphate (R05220, EC 2.5.1.17). Catalysed by cob(I)alamin adenosyltransferase: MMAB.
* Uroporphyrinogen I => Coproporphyrinogen I. Uroporphyrinogen I <=> Coproporphyrinogen I + 4 CO2 (R04972, EC 4.1.1.37). Catalysed by uroporphyrinogen decarboxylase: UROD.
* Heme <=> Biliverdin + Fe2+. Heme + 3 [Reduced NADPH---hemoprotein reductase] + 3 Oxygen <=> Biliverdin + CO + Fe2+ + 3 [Oxidized NADPH---hemoprotein reductase] + 3 H2O (R00311, EC 1.14.14.18). Catalysed by heme oxygenase 1: HMOX1 (308244408).
* Fe2+ => Fe3+. Oxygen + 4 Fe2+ + 4 H+ <=> 4 Fe3+ + 2 H2O (R00078, EC 1.16.3.1). Catalysed by ferritin heavy chain: FTH1 (308234758), AC0HY7_015618 (308248785); ceruloplasmin: CP (308242895); ferritin, mitochondrial: FTMT (308254244); frataxin: FXN (308248697).
* Biliverdin => Bilirubin. Bilirubin + NAD+ <=> Biliverdin + NADH + H+ (R02391, EC 1.3.1.24). Catalysed by biliverdin reductase: BLVRA (308246978).
* Bilirubin beta-diglucuronide => D-Urobilinogen. Bilirubin beta-diglucuronide + 2 H2O + 3 Reduced acceptor <=> D-Urobilinogen + 2 D-Glucuronate + 3 Acceptor (R04979, EC 3.2.1.31). Catalysed by beta-glucuronidase: GUSB (308254859).
* Biliverdin => Bilirubin. Bilirubin + NADP+ <=> Biliverdin + NADPH + H+ (R02393, EC 1.3.1.24). Catalysed by biliverdin reductase: BLVRA.
* Heme => Heme O. Heme + H2O + trans,trans-Farnesyl diphosphate <=> Heme O + Diphosphate (R07411, EC 2.5.1.141). Catalysed by heme o synthase: COX10 (308253140).
* Cob(I)alamin => Cobamide coenzyme. ATP + Cob(I)alamin <=> Triphosphate + Cobamide coenzyme (R01492, EC 2.5.1.17). Catalysed by cob(I)alamin adenosyltransferase: MMAB.
* Cobinamide => Adenosyl cobinamide. ATP + Cobinamide <=> Triphosphate + Adenosyl cobinamide (R07268, EC 2.5.1.17). Catalysed by cob(I)alamin adenosyltransferase: MMAB.

Modules complete in this genome
* Heme biosynthesis, animals and fungi, glycine => heme (M00868)
